Lipoprotein biosynthesis (signal peptide cleavage) in Sulfurivirga caldicuralii

Class: Protein modification. Proteins placed by automatic annotation (unreviewed entries).

Other members. Genes: lspA (SAMN05443662_1383, A0A1N6GKC5)
